One subsystem of AGORA2 Haemophilus paraphrohaemolyticus HK411, a genome-scale metabolic model of Haemophilus paraphrohaemolyticus HK411, version 2.01: 24 reactions and 15 genes.
Reactions are grouped by the subsystem they have in other AGORA2 strains.

reaction | equation | compartment | EC | gene rule | PMID
(R)-2,3-Dihydroxy-3-methylpentanoate:NADP+ oxidoreductase | (R)-2,3-Dihydroxy-3-methylpentanoate + NADP+ ⇌ (R)-3-Hydroxy-3-methyl-2-oxopentanoate + H+ + NADPH | cytoplasm | 1.1.1.86 | HMPREF1054_RS01900 | -
(S)-2-Aceto-2-hydroxybutanoate isomerase | (S)-2-Aceto-2-hydroxybutanoate ⇌ (R)-3-Hydroxy-3-methyl-2-oxopentanoate | cytoplasm | 1.1.1.86, 5.4.99.3 | HMPREF1054_RS01900 | -
acyl-CoA dehydrogenase (Isobutiryl-CoA) | 2 isobutyryl-CoA(4-) + O2 → 2 2-Methylprop-2-enoyl-CoA + 2 H2O | cytoplasm | 1.3.8.1 | HMPREF1054_RS09100 | -
dihydroxy-acid dehydratase (2,3-dihydroxy-3-methylbutanoate) | (R)-2,3-Dihydroxy-3-methylbutanoate → 3-methyl-2-oxobutanoate + H2O | cytoplasm | 4.2.1.9 | HMPREF1054_RS09405 | -
3-methyl-2-oxobutanoate synthase | 3-Carboxy-3-hydroxy-4-methylpentanoate + CoA + H+ ⇌ 3-methyl-2-oxobutanoate + Acetyl-CoA + H2O | cytoplasm | 2.3.3.13, 4.1.3.12 | HMPREF1054_RS09980 | -
Valine Transaminase | 2-Oxoglutarate + L-valine ⇌ 3-methyl-2-oxobutanoate + L-glutamate | cytoplasm | 2.6.1.42, 2.6.1.6 | HMPREF1054_RS01080 | -
Isoleucine Transaminase | 2-Oxoglutarate + L-isoleucine ⇌ 3-methyl-2-oxopentanoate + L-glutamate | cytoplasm | 2.6.1.42 | HMPREF1054_RS01080 | -
2-oxoisovalerate dehydrogenase (acylating; 3-methyl-2-oxopentanoate) | 3-methyl-2-oxopentanoate + CoA + NAD+ → 2-methylbutanoyl-CoA(4-) + CO2 + NADH | cytoplasm | 1.2.1.25 | - | -
(S)-2-methylbutanoyl-CoA:oxygen 2,3-oxidoreductase | 2 2-methylbutanoyl-CoA(4-) + O2 → 2 2-methylcrotonoyl-CoA(4-) + 2 H2O | cytoplasm | 1.3.8.1 | HMPREF1054_RS09100 | -
Leucine Transaminase | 2-Oxoglutarate + L-leucine ⇌ 4-methyl-2-oxopentanoate + L-glutamate | cytoplasm | 2.6.1.42, 2.6.1.6, 2.6.1.67 | HMPREF1054_RS01080 | -
2-oxoisovalerate dehydrogenase (acylating; 4-methyl-2-oxopentaoate) | 4-methyl-2-oxopentanoate + CoA + NAD+ ⇌ CO2 + Isovaleryl-CoA + NADH | cytoplasm | 1.2.1.25 | - | -
Dihydroxy-acid dehydratase (2,3-dihydroxy-3-methylpentanoate) | (R)-2,3-Dihydroxy-3-methylpentanoate → 3-methyl-2-oxopentanoate + H2O | cytoplasm | 4.2.1.9 | HMPREF1054_RS09405 | -
3 hydroxyisobutyrate dehydrogenase | 3-hydroxy-2-methylpropanoate + NAD+ → 2-methyl-3-oxopropanoate + H+ + NADH | cytoplasm | 1.1.1.31 | HMPREF1054_RS03685 | -
3-isopropylmalate dehydrogenase (EC 1.1.1.85) | 3-Carboxy-2-hydroxy-4-methylpentanoate + NAD+ ⇌ 3-Carboxy-4-methyl-2-oxopentanoate + H+ + NADH | cytoplasm | 1.1.1.85 | HMPREF1054_RS03670 | -
3-isopropylmalate dehydratase | 3-Carboxy-2-hydroxy-4-methylpentanoate ⇌ 2-Isopropylmaleate + H2O | cytoplasm | 4.2.1.33 | HMPREF1054_RS09385 or HMPREF1054_RS09380 or (HMPREF1054_RS09385 and HMPREF1054_RS09380) | -
2-isopropylmalate hydratase | 2-Isopropylmaleate + H2O ⇌ 3-Carboxy-3-hydroxy-4-methylpentanoate | cytoplasm | 4.2.1.33 | HMPREF1054_RS09385 or HMPREF1054_RS09380 or (HMPREF1054_RS09380 and HMPREF1054_RS09385) | -
ketol-acid reductoisomerase (2,3-dihydroxy-3-methylbutanoate) | (R)-2,3-Dihydroxy-3-methylbutanoate + NADP+ ⇌ (S)-2-Acetolactate + H+ + NADPH | cytoplasm | 1.1.1.86 | HMPREF1054_RS01900 | -
2-Acetolactate pyruvate-lyase (carboxylating) | (S)-2-Acetolactate + Thiamine diphosphate ⇌ Hydroxy ethyl Thiamin diphosphate + Pyruvate | cytoplasm | 2.2.1.6 | (HMPREF1054_RS00990 or HMPREF1054_RS05270) and (HMPREF1054_RS05275 or HMPREF1054_RS00985) | -
(S)-2-Aceto-2-hydroxybutanoate pyruvate-lyase (carboxylating) | 2-Oxobutanoate + Hydroxy ethyl Thiamin diphosphate ⇌ (S)-2-Aceto-2-hydroxybutanoate + Thiamine diphosphate | cytoplasm | 2.2.1.6 | (HMPREF1054_RS00990 or HMPREF1054_RS05270) and (HMPREF1054_RS05275 or HMPREF1054_RS00985) | -
pyruvatethiamin diphosphate acetaldehydetransferase | H+ + Pyruvate + Thiamine diphosphate → CO2 + Hydroxy ethyl Thiamin diphosphate | cytoplasm | 2.2.1.6 | ((HMPREF1054_RS00985 or HMPREF1054_RS05275) and (HMPREF1054_RS05270 or HMPREF1054_RS00990)) or HMPREF1054_RS04525 | -
Lipoamide synthase | S-Acetyldihydrolipoamide + Thiamine diphosphate → Hydroxy ethyl Thiamin diphosphate + lipoamide | cytoplasm | 1.2.4.1 | HMPREF1054_RS04525 | -
(S)-2-Acetolactate isomerase | (S)-2-Acetolactate ⇌ 2-Oxo-3-hydroxyisovalerate | cytoplasm | 5.4.99.3, 1.1.1.86 | HMPREF1054_RS01900 | -
ketol-acid reductoisomerase (2,3-dihydroxy-3-methylbutanoate) | (R)-2,3-Dihydroxy-3-methylbutanoate + NADP+ ⇌ 2-Oxo-3-hydroxyisovalerate + H+ + NADPH | cytoplasm | 1.1.1.86 | HMPREF1054_RS01900 | -
2-Methylacetyl-CoA thiolase | 2-methylacetoacetyl-CoA(4-) + CoA → Acetyl-CoA + Propanoyl-CoA | cytoplasm | 2.3.1.16 | HMPREF1054_RS03680 | -

Subsystem: Valine, leucine, and isoleucine metabolism